L-phenylalanine degradation in Loxodonta africana

Class: Amino-acid degradation. Proteins placed by automatic annotation (unreviewed entries).

Sub-pathway: acetoacetate and fumarate from L-phenylalanine
Step 1 of 6: phenylalanine 4-monooxygenase (EC 1.14.16.1). Genes: ENSLAFG00000017414.3 (G3TIW0)
  (6R)-L-erythro-5,6,7,8-tetrahydrobiopterin + L-phenylalanine + O2 = (4aS,6R)-4a-hydroxy-L-erythro-5,6,7,8-tetrahydrobiopterin + L-tyrosine [RHEA:20273]
Step 2 of 6: tyrosine transaminase (EC 2.6.1.5); aromatic-amino-acid transaminase (EC 2.6.1.57). Genes: ENSLAFG00000007152.3 (G3SZG9)
  L-tyrosine + 2-oxoglutarate = 3-(4-hydroxyphenyl)pyruvate + L-glutamate [RHEA:15093]
Step 4 of 6: homogentisate 1,2-dioxygenase (EC 1.13.11.5). Genes: ENSLAFG00000003707.3 (G3SSX3)
  homogentisate + O2 = 4-maleylacetoacetate + H(+) [RHEA:15449]
Step 5 of 6: maleylacetoacetate isomerase (EC 5.2.1.2); glutathione transferase (EC 2.5.1.18). Genes: ENSLAFG00000008174.3 (G3T1C5)
  4-maleylacetoacetate = 4-fumarylacetoacetate [RHEA:14817]
  RX + glutathione = an S-substituted glutathione + a halide anion + H(+) [RHEA:16437]
Step 6 of 6: fumarylacetoacetase (EC 3.7.1.2). Genes: FAH (G3SLF0)
  4-fumarylacetoacetate + H2O = acetoacetate + fumarate + H(+) [RHEA:10244]
